Hexose metabolism in Phytoactinopolyspora halotolerans

Class: Carbohydrate metabolism. Proteins placed by automatic annotation (unreviewed entries).

Member: aldose 1-epimerase (EC 5.1.3.3). Genes: G1H10_10780 (A0A6L9S6Q2), G1H10_15575 (A0A6L9SAJ5)
  alpha-D-glucose = beta-D-glucose [RHEA:10264]
